One subsystem of Gut microbiome atlas model msp_1819, a genome-scale metabolic model of unclassified Lachnospiraceae (metagenomic species pangenome msp_1819): 10 reactions.
The model file names no subsystems; reactions are grouped by the subsystem or pathway that their identifiers have in BiGG, VMH, KEGG or MetaCyc, so a group may be only a fragment of its pathway.

- 4-Hydroxy-2-oxoglutarate => Pyruvate + Glyoxalate in the cytosol. 4-Hydroxy-2-oxoglutarate glyoxylate-lyase (EC 4.1.3.16, 4.1.1.3, 4.1.2.14), no gene assigned.
- NADPH + Glyoxalate + H+ => NADP + Glycolate in the cytosol. Glycolate:NADP+ oxidoreductase (EC 1.1.1.79, 1.1.1.26), no gene assigned.
- O2 + Glycolate => H2O2 + Glyoxalate in the cytosol. (S)-2-Hydroxy-acid:oxygen 2-oxidoreductase (EC 1.1.3.15), no gene assigned.
- NADH + Glyoxalate + H+ => NAD + Glycolate in the cytosol. Glycolate:NAD+ oxidoreductase (EC 1.1.1.26, 1.1.1.29), no gene assigned.
- H2O + 2-Phosphoglycolate => Phosphate + H+ + Glycolate in the cytosol. 2-Phosphoglycolate phosphohydrolase (EC 3.1.3.18), no gene assigned.
- NADH + H+ + Tartronate semialdehyde => NAD + Glycerate in the cytosol. (R)-Glycerate:NAD+ oxidoreductase (EC 1.1.1.60), no gene assigned.
- NADPH + H+ + Tartronate semialdehyde => NADP + Glycerate in the cytosol. (R)-Glycerate:NADP+ oxidoreductase (EC 1.1.1.60), no gene assigned.
- NAD + 1,2-Ethanediol <=> NADH + H+ + Glycolaldehyde in the cytosol. Glycol:NAD+ oxidoreductase (EC 1.1.1.77), no gene assigned.
- H2O + NAD + Glycolaldehyde => NADH + 2 H+ + Glycolate in the cytosol. glycolaldehyde:NAD+ oxidoreductase (EC 1.2.1.21), no gene assigned.
- 2-Oxoglutarate + L-Glutamine + 2 H+ + 2 Reducedferredoxin => 2 L-Glutamate + 2 Oxidizedferredoxin in the cytosol. L-Glutamate:ferredoxin oxidoreductase (transaminating) (EC 1.4.7.1), no gene assigned.

Subsystem: Glyoxylate and dicarboxylate metabolism